MapMan bin: Secondary metabolism > terpenoids > terpene biosynthesis
Species: Manihot esculenta
Database: MapMan bin assignment (MapMan store resource 540)
Identifier: 9.1.4
Parent bin: Secondary metabolism > terpenoids
Child terms with annotated genes: Secondary metabolism > terpenoids > terpene biosynthesis > isopentenyl phosphate kinase (1); Secondary metabolism > terpenoids > terpene biosynthesis > mono-/sesquiterpene-/diterpene synthase (35); Secondary metabolism > terpenoids > terpene biosynthesis > triterpenoid synthase (7)

Secondary metabolism > terpenoids > terpene biosynthesis > isopentenyl phosphate kinase (1):
- LOC110625733 (isopentenyl phosphate kinase)

Secondary metabolism > terpenoids > terpene biosynthesis > mono-/sesquiterpene-/diterpene synthase (35):
LOC110603115 manes.07g100000 manes.s099100 LOC110603527 LOC110603551 manes.07g034200 manes.08g138600 manes.02g086300 LOC110604309 LOC110627517 LOC110627826 LOC110604308 LOC110628067 LOC110606411 manes.12g097700 manes.16g065600 manes.12g076700 LOC110602218 manes.02g086200 manes.s073300 LOC110618172 LOC110621641 LOC110605412 LOC110608856 LOC110627421
LOC110606480 LOC110608853 LOC110627890 manes.07g100100 LOC110609961 LOC110603796 manes.s073400 manes.17g030500 LOC110603788 LOC110628632

Secondary metabolism > terpenoids > terpene biosynthesis > triterpenoid synthase (7):
LOC110605000 LOC110609400 LOC110609720 LOC110613014 LOC110613016 LOC110618086 manes.14g006800
